MapMan bin: RNA processing > RNA modification > adenosine deamination > TAD2-TAD3 tRNA adenosine deaminase complex > component TAD3
Species: Glycine max
Database: MapMan bin assignment (PLAZA 5.0)
Identifier: 16.5.1.2.2
Parent bin: RNA processing > RNA modification > adenosine deamination > TAD2-TAD3 tRNA adenosine deaminase complex

Genes assigned to this bin (1):
- LOC100789556 (tRNA-specific adenosine deaminase TAD3)
